Pathway: Glycine, serine and threonine metabolism - Butyrivibrio hungatei
KEGG pathway bhu00260
Organism: Butyrivibrio hungatei (Prokaryotes > Bacteria > Clostridia > Butyrivibrio)
Projected from a reference pathway through KEGG orthologs, so not all of it need apply to this organism.
Class: Metabolism > Amino acid metabolism

## Threonine biosynthesis, aspartate => homoserine => threonine (module M00018, complete in this genome)
1) L-Aspartate => 4-Phospho-L-aspartate. ATP + L-Aspartate <=> ADP + 4-Phospho-L-aspartate (R00480, EC 2.7.2.4). Catalysed by aspartate kinase: bhn_I2187.
2) 4-Phospho-L-aspartate => L-Aspartate 4-semialdehyde. L-Aspartate 4-semialdehyde + Orthophosphate + NADP+ <=> 4-Phospho-L-aspartate + NADPH + H+ (R02291, EC 1.2.1.11). Catalysed by aspartate-semialdehyde dehydrogenase: bhn_I1097.
3) L-Aspartate 4-semialdehyde <=> L-Homoserine. L-Homoserine + NAD+ <=> L-Aspartate 4-semialdehyde + NADH + H+ (R01773, EC 1.1.1.3). Catalysed by homoserine dehydrogenase: bhn_I2188. Alternatively: L-Homoserine + NADP+ <=> L-Aspartate 4-semialdehyde + NADPH + H+ (R01775, EC 1.1.1.3). Catalysed by homoserine dehydrogenase: bhn_I2188.
4) L-Homoserine => O-Phospho-L-homoserine. ATP + L-Homoserine <=> ADP + O-Phospho-L-homoserine (R01771, EC 2.7.1.39). Catalysed by phosphoserine / homoserine phosphotransferase: bhn_I1614.
5) O-Phospho-L-homoserine => L-Threonine. O-Phospho-L-homoserine + H2O <=> L-Threonine + Orthophosphate (R01466, EC 4.2.3.1). Catalysed by threonine synthase: bhn_I1637.

## Serine biosynthesis, glycerate-3P => serine (module M00020, complete in this genome)
1) 3-Phospho-D-glycerate <=> 3-Phosphonooxypyruvate. 3-Phospho-D-glycerate + NAD+ <=> 3-Phosphonooxypyruvate + NADH + H+ (R01513, EC 1.1.1.95). Catalysed by D-3-phosphoglycerate dehydrogenase / 2-oxoglutarate reductase: bhn_I1460.
2) 3-Phosphonooxypyruvate <=> O-Phospho-L-serine. O-Phospho-L-serine + 2-Oxoglutarate <=> 3-Phosphonooxypyruvate + L-Glutamate (R04173, EC 2.6.1.52). Catalysed by phosphoserine aminotransferase: bhn_I1461.
3) O-Phospho-L-serine => L-Serine. O-Phospho-L-serine + H2O <=> L-Serine + Orthophosphate (R00582, EC 3.1.3.3). Catalysed by phosphoserine / homoserine phosphotransferase: bhn_I1614.

## Further reactions
Glycine <=> L-Serine. 5,10-Methylenetetrahydrofolate + Glycine + H2O <=> Tetrahydrofolate + L-Serine (R00945, EC 2.1.2.1). Catalysed by glycine hydroxymethyltransferase: bhn_I1641.
L-Serine => Pyruvate. L-Serine <=> Pyruvate + Ammonia (R00220, EC 4.3.1.17, 4.3.1.19). Catalysed by L-serine dehydratase: bhn_I0570, bhn_I0571; threonine dehydratase: bhn_I1252.
L-Threonine <=> Glycine. L-Threonine <=> Glycine + Acetaldehyde (R00751, EC 4.1.2.48). Catalysed by threonine aldolase: bhn_I2680.
Glycine <=> L-Allothreonine. L-Allothreonine <=> Glycine + Acetaldehyde (R06171, EC 4.1.2.48). Catalysed by threonine aldolase: bhn_I2680.
L-Threonine => 2-Oxobutanoate. L-Threonine <=> 2-Oxobutanoate + Ammonia (R00996, EC 4.3.1.19). Catalysed by threonine dehydratase: bhn_I1252.
L-Serine => L-Tryptophan. L-Serine + Indoleglycerol phosphate <=> L-Tryptophan + D-Glyceraldehyde 3-phosphate + H2O (R02722, EC 4.2.1.20). Catalysed by tryptophan synthase alpha chain: bhn_I1902; tryptophan synthase beta chain: bhn_I1903; tryptophan synthase beta chain: bhn_I1615.
2-Phospho-D-glycerate <=> 3-Phospho-D-glycerate (R01518, EC 5.4.2.11, 5.4.2.12). Catalysed by 2,3-bisphosphoglycerate-dependent phosphoglycerate mutase: bhn_I1776; 2,3-bisphosphoglycerate-independent phosphoglycerate mutase: bhn_I1503.

## Modules complete in this genome
Serine biosynthesis, glycerate-3P => serine (M00020)
Threonine biosynthesis, aspartate => homoserine => threonine (M00018)
